MapMan bin: RNA biosynthesis > RNA polymerase II-dependent transcription > RNA polymerase-II phosphorylation/dephosphorylation > CTDK-I protein kinase complex > catalytic component CDKC-1/CTK1
Species: Calamus simplicifolius
Database: MapMan bin assignment (PLAZA 5.0)
Identifier: 15.3.2.1.1
Parent bin: RNA biosynthesis > RNA polymerase II-dependent transcription > RNA polymerase-II phosphorylation/dephosphorylation > CTDK-I protein kinase complex

Genes assigned to this bin (5):
CALSI_Maker00026659, CALSI_Maker00026686, CALSI_Maker00045940, CALSI_Maker00047880, CALSI_Maker00049850
